Alanine, aspartate and glutamate metabolism in Macaca mulatta
Subsystem of 9544 (GEMsforTrophicLevels), a genome-scale metabolic model of Macaca mulatta. It holds 35 reactions and 36 genes.

1. HMR_3822, EC 1.5.1.12
   1-pyrroline-5-carboxylate + 2 H2O + NAD+ → glutamate + H+ + NADH  (mitochondria)
   Genes: ALDH4A1

2. HMR_3827, EC 2.6.1.1
   AKG + aspartate ⇌ glutamate + OAA  (mitochondria)
   Genes: GOT2
   Evidence: PMID 3207426, 7499788, 7719646

3. HMR_4109, EC 2.6.1.2
   AKG + alanine ⇌ glutamate + pyruvate  (mitochondria)
   Genes: GPT2
   Evidence: PMID 15663181, 2088925, 454616

4. HMR_4693, EC 2.6.1.19
   4-aminobutyrate + AKG ⇌ glutamate + succinate semialdehyde  (mitochondria)
   Genes: ABAT

5. HMR_4287, EC 1.2.1.16
   H2O + NADP+ + succinate semialdehyde → 2 H+ + NADPH + succinate  (mitochondria)
   Genes: LOC696854 or LDHA
   Evidence: PMID 4066712, 7814412

6. HMR_4285, EC 1.2.1.24, 1.2.1.16
   H2O + NAD+ + succinate semialdehyde → 2 H+ + NADH + succinate  (mitochondria)
   Genes: KIAA0319 or ALDH5A1
   Evidence: PMID 3190233, 656447, 7616245, 7814412

7. Formation of 4-Hydroxy-Butyrate, EC 2.3.1.9
   H+ + NADH + succinate semialdehyde → NAD+ + 4-Hydroxy-Butyrate  (mitochondria)
   Evidence: PMID 9553943, 3126356

8. HMR_4197, EC 2.6.1.15, 2.6.1.63
   glutamine + pyruvate → 2-oxoglutaramate + alanine  (mitochondria)
   Genes: KYAT3 or AADAT
   Evidence: PMID 12850267, 1296212, 3003500, 4762917, 4797019, 4822504, 5059882

9. HMR_4115, EC 3.5.1.3
   2-oxoglutaramate + H2O → AKG + H+ + NH3  (mitochondria)
   Genes: NIT2
   Evidence: PMID 3003502, 319948, 4436326, 5114531, 894284

10. HMR_3865, EC 2.6.1.1, 2.6.1.7
   3-sulfinoalanine + AKG + H+ → 3-sulfinylpyruvic acid + glutamate  (mitochondria)
   Genes: GOT2

11. HMR_6780, EC 2.6.1.5, 2.6.1.57, 2.6.1.1
   AKG + tyrosine → 4-hydroxyphenylpyruvate + glutamate  (mitochondria)
   Genes: TAT or GOT2

12. HMR_3870, EC 1.8.1.7
   GSSG + H+ + NADPH → 2 GSH + NADP+  (mitochondria)
   Genes: GSR
   Evidence: PMID 10708558, 10781871, 1154381, 12821209, 237922, 3003504, 31912, 4380255, 6170346, 8981046, 9621574

13. HMR_3873, EC 6.3.4.16
   2 ATP + CO2 + H2O + NH3 → 2 ADP + carbamoyl-phosphate + 2 H+ + Pi  (mitochondria)
   Genes: CPS1
   Evidence: PMID 15897806, 175068, 2893372, 3886433, 4347313, 7248316

14. HMR_8654, EC 6.3.4.16
   2 ATP + HCO3- + NH3 → 2 ADP + carbamoyl-phosphate + H+ + Pi  (mitochondria)
   Genes: CPS1

15. HMR_3892, EC 3.5.1.2, 3.5.1.38
   glutamine + H2O → glutamate + H+ + NH3  (mitochondria)
   Genes: GLS
   Evidence: PMID 11015561, 11130979, 17267261, 6704422

16. HMR_4118, EC 1.8.1.7
   GSSG + H+ + NADPH → 2 GSH + NADP+  (cytosol)
   Genes: GSR
   Evidence: PMID 10708558, 10781871, 1154381, 12821209, 237922, 3003504, 31912, 4380255, 6170346, 8981046, 9621574

17. HMR_6972, EC 2.3.2.4
   5-oxoproline + GSH ⇌ gamma-glutamylglutathione  (cytosol)
   Genes: GGACT or GGCT
   Evidence: PMID 2570694, 6150932

18. HMR_6968, EC 2.3.1.1
   CoA + H+ + N-acetyl-L-asparagine ⇌ acetyl-CoA + asparagine  (mitochondria)
   Genes: NAGS
   Evidence: PMID 12594532, 12459178

19. HMR_3862, EC 3.4.19.5
   asparagine + H2O → aspartate + H+ + NH3  (mitochondria)
   Genes: ASRGL1 or ASPG

20. HMR_6969, EC 3.5.1.15
   H2O + N-acetyl-L-asparagine ⇌ acetate + asparagine  (cytosol)
   Genes: ACY3 or ASPA
   Evidence: PMID 10837925, 8252036

21. HMR_4172, EC 3.5.1.1, 3.5.1.38
   asparagine + H2O → aspartate + H+ + NH3  (cytosol)
   Genes: ASRGL1 or ASPG
   Evidence: PMID 4311065, 4894450

22. HMR_3829, EC 2.6.1.1
   AKG + aspartate ⇌ glutamate + OAA  (cytosol)
   Genes: GOT1 or GOT1L1
   Evidence: PMID 3207426, 7499788, 7719646

23. HMR_3890, EC 6.3.1.2
   ATP + glutamate + NH3 → ADP + glutamine + Pi  (cytosol)
   Genes: LGSN or GLUL
   Evidence: PMID 11080211, 1356223, 14583610, 16213501, 7595668, 8838581, 9053810

24. HMR_9802, EC 3.5.1.2, 3.5.1.38
   glutamine + H2O → glutamate + H+ + NH3  (cytosol)
   Genes: GLS2
   Evidence: PMID 11015561, 11130979, 17267261, 6704422

25. HMR_3899, EC 2.6.1.2
   AKG + alanine ⇌ glutamate + pyruvate  (cytosol)
   Genes: GPT
   Evidence: PMID 15663181, 2088925, 454616

26. HMR_4690, EC 4.1.1.15
   glutamate + H+ → 4-aminobutyrate + CO2  (cytosol)
   Genes: GAD2 or GAD1

27. HMR_6970, EC 2.6.1.2
   (S)-2-aminobutanoate + AKG ⇌ 2-oxobutyrate + glutamate  (cytosol)
   Genes: GPT
   Evidence: PMID 6820415

28. HMR_4196, EC 2.6.1.15, 2.6.1.63
   glutamine + pyruvate → 2-oxoglutaramate + alanine  (cytosol)
   Genes: ENSMMUG00000021848 or KYAT1
   Evidence: PMID 12850267, 1296212, 3003500, 4762917, 4797019, 4822504, 5059882

29. HMR_4114, EC 3.5.1.3
   2-oxoglutaramate + H2O → AKG + H+ + NH3  (cytosol)
   Genes: NIT2
   Evidence: PMID 3003502, 319948, 4436326, 5114531, 894284

30. HMR_3903, EC 6.3.5.4
   aspartate + ATP + glutamine + H2O → AMP + asparagine + glutamate + H+ + PPi  (cytosol)
   Genes: ASNS
   Evidence: PMID 4216348

31. HMR_3831, EC 4.3.1.1
   aspartate → fumarate + H+ + NH3  (cytosol)
   Genes: FH

32. HMR_3813, EC 4.3.2.1
   arginine + fumarate ⇌ argininosuccinate  (cytosol)
   Genes: ASL
   Evidence: PMID 11092456, 12055339

33. HMR_6971, EC 2.3.2.4
   (S)-2-aminobutanoate + 5-oxoproline ⇌ gamma-L-glutamyl-L-alpha-aminobutyrate  (cytosol)
   Genes: GGACT or GGCT
   Evidence: PMID 2570694, 6150932

34. HMR_7641, EC 1.4.3.1
   D-aspartate + H2O + O2 → H+ + H2O2 + NH3 + OAA  (peroxisome)
   Genes: DDO

35. HMR_8628, EC 3.5.1.15
   H2O + N-acetyl-L-aspartate → acetate + aspartate  (cytosol)
   Genes: ACY3 or ASPA

Genes: ASL, ALDH4A1, GOT2, GOT1, GOT1L1, FH, ASRGL1, ASPG, GSR, CPS1, LGSN, GLUL, GLS, GLS2, GPT, ASNS, GPT2, NIT2, ENSMMUG00000021848, KYAT1, KYAT3, AADAT, LOC696854, LDHA, GAD2, GAD1, ABAT, TAT, NAGS, ACY3, ASPA, GGACT, GGCT, DDO, KIAA0319, ALDH5A1